# Virion - Ebolavirus, Lyssavirus and Morbillivirus - Nanorana parkeri (Xizang Plateau frog)
KEGG pathway npr03265
Organism: Nanorana parkeri (Xizang Plateau frog) (Eukaryotes > Animals > Amphibians > Anura)
The steps and any description are KEGG's general ones. This genome's genes are matched to them by orthology.
Class: Genetic Information Processing > Information processing in viruses

Genes:
- NGFR (108784008): tumor necrosis factor receptor superfamily member 16 [K02583]
- 108799902: tumor necrosis factor receptor superfamily member 16 [K02583]
- 108800290: nicotinic acetylcholine receptor alpha-1 [K04803]
- CHRNA1 (108800456): nicotinic acetylcholine receptor alpha-1 [K04803]
- NCAM2 (108787609): neural cell adhesion molecule 2 [K06491]
- 108797755: neural cell adhesion molecule 1-A-like [K06491]
- SLAMF6 (108802675): signaling lymphocytic activation molecule family member 1 [K06536]
- 108801128: C-type lectin domain family 4 member L/M [K06563]
- NECTIN4 (108794231): poliovirus receptor-related 4 [K06593]
- 108803275: asialoglycoprotein receptor 1-like [K10063]
- NPC1 (108795482): Niemann-Pick C1 protein [K12385]
